Pathway: Glycine, serine and threonine metabolism - Phalaenopsis equestris
KEGG pathway peq00260
Organism: Phalaenopsis equestris (Eukaryotes > Plants > Monocots > Orchid family)
Projected from a reference pathway through KEGG orthologs, so not all of it need apply to this organism.
Class: Metabolism > Amino acid metabolism

Serine is derived from 3-phospho-D-glycerate, an intermediate of glycolysis, and glycine is derived from serine. Threonine is an essential amino acid, which animals cannot synthesize. In bacteria and plants, threonine is derived from aspartate.

Threonine biosynthesis, aspartate => homoserine => threonine (module M00018, complete in this genome)
1. L-Aspartate => 4-Phospho-L-aspartate. ATP + L-Aspartate <=> ADP + 4-Phospho-L-aspartate (R00480, EC 2.7.2.4). Catalysed by aspartate kinase: 110020225, 110024472; bifunctional aspartokinase / homoserine dehydrogenase 1: 110031494.
2. 4-Phospho-L-aspartate => L-Aspartate 4-semialdehyde. L-Aspartate 4-semialdehyde + Orthophosphate + NADP+ <=> 4-Phospho-L-aspartate + NADPH + H+ (R02291, EC 1.2.1.11). Catalysed by aspartate-semialdehyde dehydrogenase: 110030190.
3. L-Aspartate 4-semialdehyde <=> L-Homoserine. L-Homoserine + NAD+ <=> L-Aspartate 4-semialdehyde + NADH + H+ (R01773, EC 1.1.1.3). Catalysed by bifunctional aspartokinase / homoserine dehydrogenase 1: 110031494. Alternatively: L-Homoserine + NADP+ <=> L-Aspartate 4-semialdehyde + NADPH + H+ (R01775, EC 1.1.1.3). Catalysed by bifunctional aspartokinase / homoserine dehydrogenase 1: 110031494.
4. L-Homoserine => O-Phospho-L-homoserine. ATP + L-Homoserine <=> ADP + O-Phospho-L-homoserine (R01771, EC 2.7.1.39). Catalysed by homoserine kinase: 110024498.
5. O-Phospho-L-homoserine => L-Threonine. O-Phospho-L-homoserine + H2O <=> L-Threonine + Orthophosphate (R01466, EC 4.2.3.1). Catalysed by threonine synthase: 110026949.

Serine biosynthesis, glycerate-3P => serine (module M00020, complete in this genome)
1. 3-Phospho-D-glycerate <=> 3-Phosphonooxypyruvate. 3-Phospho-D-glycerate + NAD+ <=> 3-Phosphonooxypyruvate + NADH + H+ (R01513, EC 1.1.1.95). Catalysed by D-3-phosphoglycerate dehydrogenase / 2-oxoglutarate reductase: 110032546, 110039453.
2. 3-Phosphonooxypyruvate <=> O-Phospho-L-serine. O-Phospho-L-serine + 2-Oxoglutarate <=> 3-Phosphonooxypyruvate + L-Glutamate (R04173, EC 2.6.1.52). Catalysed by phosphoserine aminotransferase: 110020618, 110025620.
3. O-Phospho-L-serine => L-Serine. O-Phospho-L-serine + H2O <=> L-Serine + Orthophosphate (R00582, EC 3.1.3.3). Catalysed by phosphoserine phosphatase: 110024206.

Betaine biosynthesis, choline => betaine (module M00555, complete in this genome)
1. Choline => Betaine aldehyde. Choline + Oxygen + 2 Reduced ferredoxin + 2 H+ <=> Betaine aldehyde + 2 H2O + 2 Oxidized ferredoxin (R07409, EC 1.14.15.7). Catalysed by choline monooxygenase: 110028759.
2. Betaine aldehyde => Betaine. Betaine aldehyde + NAD+ + H2O <=> Betaine + NADH + 2 H+ (R02565, EC 1.2.1.8). Catalysed by betaine-aldehyde dehydrogenase: 110021819; aldehyde dehydrogenase family 7 member A1: 110026035. Alternatively: Betaine aldehyde + NADP+ + H2O <=> Betaine + NADPH + 2 H+ (R02566, EC 1.2.1.8). Catalysed by betaine-aldehyde dehydrogenase: 110021819; aldehyde dehydrogenase family 7 member A1: 110026035.

Glycine cleavage system (module M00621, complete in this genome)
1. Glycine + Lipoylprotein <=> [Protein]-S8-aminomethyldihydrolipoyllysine + CO2 (R03425, EC 1.4.4.2). Catalysed by glycine cleavage system P protein (glycine dehydrogenase): 110031439.
2. [Protein]-S8-aminomethyldihydrolipoyllysine + Tetrahydrofolate <=> Dihydrolipoylprotein + 5,10-Methylenetetrahydrofolate + Ammonia (R04125, EC 2.1.2.10). Catalysed by glycine cleavage system T protein (aminomethyltransferase): 110034093.
3. Dihydrolipoylprotein => Lipoylprotein. Dihydrolipoylprotein + NAD+ <=> Lipoylprotein + NADH + H+ (R03815, EC 1.8.1.4). Catalysed by dihydrolipoyl dehydrogenase: 110023460, 110030333, 110034825, 110037608, 110039085.
4. From the substrate of step 2: Glycine + Tetrahydrofolate => Ammonia + 5,10-Methylenetetrahydrofolate. Glycine + Tetrahydrofolate + NAD+ <=> 5,10-Methylenetetrahydrofolate + Ammonia + CO2 + NADH + H+ (R01221, EC 1.4.1.27). Catalysed by glycine cleavage system P protein (glycine dehydrogenase): 110031439; dihydrolipoyl dehydrogenase: 110023460, 110030333, 110034825, 110037608, 110039085; glycine cleavage system T protein (aminomethyltransferase): 110034093; glycine cleavage system H protein: 110021056, 110032175.

Betaine degradation, bacteria, betaine => pyruvate (module M00975, partly present)
1. Betaine => N,N-Dimethylglycine. Reaction R13016. No gene is listed for this step.
2. N,N-Dimethylglycine => Sarcosine. Reaction R01564 or R01565 or R13028. No gene is listed for this step.
3. Sarcosine => Glycine. Sarcosine + H2O + Oxygen <=> Glycine + Formaldehyde + Hydrogen peroxide (R00610, EC 1.5.3.1). Catalysed by sarcosine oxidase / L-pipecolate oxidase: 110023487, 110030619.
4. Glycine <=> L-Serine. 5,10-Methylenetetrahydrofolate + Glycine + H2O <=> Tetrahydrofolate + L-Serine (R00945, EC 2.1.2.1). Catalysed by glycine hydroxymethyltransferase: 110018217, 110020284, 110030505, 110033632.
5. L-Serine => Pyruvate. L-Serine <=> Pyruvate + Ammonia (R00220, EC 4.3.1.19). Catalysed by threonine dehydratase: 110023743.

Further reactions
- L-Threonine <=> Glycine. L-Threonine <=> Glycine + Acetaldehyde (R00751, EC 4.1.2.48). Catalysed by threonine aldolase: 110027694.
- Aminoacetone => Methylglyoxal. Aminoacetone + H2O + Oxygen <=> Methylglyoxal + Ammonia + Hydrogen peroxide (R02529, EC 1.4.3.21). Catalysed by primary-amine oxidase: 110021265, 110025500, 110027977, 110035221, 110036307.
- Glycine <=> Glyoxylate. Glycine + 2-Oxoglutarate <=> Glyoxylate + L-Glutamate (R00372, EC 2.6.1.4, 2.6.1.44). Catalysed by alanine-glyoxylate transaminase / (R)-3-amino-2-methylpropionate-pyruvate transaminase: 110020129, 110021374, 110021412; alanine-glyoxylate transaminase / serine-glyoxylate transaminase / serine-pyruvate transaminase: 110038981; glutamate--glyoxylate aminotransferase: 110023535.
- Glycine <=> L-Allothreonine. L-Allothreonine <=> Glycine + Acetaldehyde (R06171, EC 4.1.2.48). Catalysed by threonine aldolase: 110027694.
- L-Threonine => 2-Oxobutanoate. L-Threonine <=> 2-Oxobutanoate + Ammonia (R00996, EC 4.3.1.19). Catalysed by threonine dehydratase: 110023743.
- L-Serine <=> Hydroxypyruvate. L-Serine + Pyruvate <=> Hydroxypyruvate + L-Alanine (R00585, EC 2.6.1.51). Catalysed by alanine-glyoxylate transaminase / serine-glyoxylate transaminase / serine-pyruvate transaminase: 110038981.
- L-Serine <=> Glycine. L-Serine + Glyoxylate <=> Hydroxypyruvate + Glycine (R00588, EC 2.6.1.45). Catalysed by alanine-glyoxylate transaminase / serine-glyoxylate transaminase / serine-pyruvate transaminase: 110038981.
- L-Serine <=> D-Serine (R00589, EC 5.1.1.18). Catalysed by serine racemase: 110034507.
- L-Serine => L-Tryptophan. L-Serine + Indoleglycerol phosphate <=> L-Tryptophan + D-Glyceraldehyde 3-phosphate + H2O (R02722, EC 4.2.1.20). Catalysed by tryptophan synthase alpha chain: 110023543, 110023544; tryptophan synthase beta chain: 110032153.
- D-Glycerate <=> Hydroxypyruvate. D-Glycerate + NAD+ <=> Hydroxypyruvate + NADH + H+ (R01388, EC 1.1.1.29, 1.1.1.81). Catalysed by glycerate dehydrogenase: 110035478; glyoxylate/hydroxypyruvate reductase: 110019741.
- D-Glycerate <=> Hydroxypyruvate. D-Glycerate + NADP+ <=> Hydroxypyruvate + NADPH + H+ (R01392, EC 1.1.1.79, 1.1.1.81). Catalysed by glyoxylate/hydroxypyruvate reductase: 110019741.
- D-Glycerate => 3-Phospho-D-glycerate. ATP + D-Glycerate <=> ADP + 3-Phospho-D-glycerate (R01514, EC 2.7.1.31). Catalysed by D-glycerate 3-kinase: 110021570, 110021598.
- 2-Phospho-D-glycerate <=> 3-Phospho-D-glycerate (R01518, EC 5.4.2.11, 5.4.2.12). Catalysed by 2,3-bisphosphoglycerate-independent phosphoglycerate mutase: 110032367; 2,3-bisphosphoglycerate-dependent phosphoglycerate mutase: 110021442.

Compounds on the reference map, across all species
CO2; Ammonia; Pyruvate; Glycine; Glyoxylate; L-Aspartate; L-Serine; L-Tryptophan; L-Cysteine; Tetrahydrofolate; 2-Oxobutanoate; Choline; 5,10-Methylenetetrahydrofolate; Hydroxypyruvate; L-Threonine; 3-Phospho-D-glycerate; Sarcosine; D-Glycerate; L-Homoserine; Creatine; 5-Aminolevulinate; L-Aspartate 4-semialdehyde; Methylglyoxal; Betaine aldehyde; Guanidinoacetate; 2-Phospho-D-glycerate; Betaine; D-Serine; 1,3-Diaminopropane; O-Phospho-L-serine; N,N-Dimethylglycine; O-Phospho-L-homoserine; [Protein]-S8-aminomethyldihydrolipoyllysine; Aminoacetone; Lipoylprotein; L-Cystathionine; Phosphatidylserine; Dihydrolipoylprotein; 4-Phospho-L-aspartate; (R)-1-Aminopropan-2-ol; 3-Phosphonooxypyruvate; L-2,4-Diaminobutanoate; L-2-Amino-3-oxobutanoic acid; L-Allothreonine; Ectoine; N(gamma)-Acetyldiaminobutyrate; 5-Hydroxyectoine; N(alpha)-Acetyl-L-2,4-diaminobutyrate

Modules complete in this genome
- Serine biosynthesis, glycerate-3P => serine (M00020)
- Threonine biosynthesis, aspartate => homoserine => threonine (M00018)
- Betaine biosynthesis, choline => betaine (M00555)
- Glycine cleavage system (M00621)

Related pathways
- Glycolysis / Gluconeogenesis; Citrate cycle (TCA cycle); Purine metabolism; Alanine, aspartate and glutamate metabolism; Cysteine and methionine metabolism; Valine, leucine and isoleucine biosynthesis; Lysine biosynthesis; Arginine and proline metabolism; Cyanoamino acid metabolism; D-Amino acid metabolism; Glycerophospholipid metabolism; Sphingolipid metabolism; Pyruvate metabolism; Glyoxylate and dicarboxylate metabolism; Propanoate metabolism; Porphyrin metabolism; Sulfur metabolism
